Riboflavin metabolism in Bacteroides vulgatus (metagenomic species pangenome msp_0069)
Subsystem of Gut microbiome atlas model msp_0069, a genome-scale metabolic model of Bacteroides vulgatus (metagenomic species pangenome msp_0069). It holds 11 reactions.
The model file names no subsystems; reactions are grouped by the subsystem or pathway that their identifiers have in BiGG, VMH, KEGG or MetaCyc, so a group may be only a fragment of its pathway.

- 3 H2O + GTP -> PPi + Formate + H+ + 2,5-Diamino-6-(5'-phosphoribosylamino)-4-pyrimidineone in the cytosol. GTP 7,8-8,9-dihydrolase (pyrophosphate-forming) (EC 3.5.4.25), no gene assigned.
- H2O + H+ + 2,5-Diamino-6-(5'-phosphoribosylamino)-4-pyrimidineone -> NH3 + 5-Amino-6--5-phosphoribosylaminouracil in the cytosol. 2,5-Diamino-6-hydroxy-4-(5-phosphoribosylamino)-pyrimidine (EC 3.5.4.26), no gene assigned.
- NADPH + H+ + 5-Amino-6--5-phosphoribosylaminouracil -> NADP + 5-Amino-6--5-phosphoribitylaminouracil in the cytosol. 5-amino-6-(5-phosphoribitylamino)uracil:NADP+ 1'-oxidoreductase (EC 1.1.1.193), no gene assigned.
- H2O + 5-Amino-6--5-phosphoribitylaminouracil -> Phosphate + H+ + 4--1-D-Ribitylamino-5-aminouracil in the cytosol. pyrimidine phosphatase (EC 3.1.3.-), no gene assigned.
- 4--1-D-Ribitylamino-5-aminouracil + 3-4-dihydroxy-2-butanone4-phosphate <-> 2 H2O + Phosphate + H+ + 6-7-Dimethyl-8--1-D-ribityllumazine in the cytosol. 6,7-Dimethyl-8-(1-D-ribityl)lumazine:6,7-dimethyl-8-(1-D-ribityl) (EC 2.5.1.9), no gene assigned.
- 2 6-7-Dimethyl-8--1-D-ribityllumazine -> Riboflavin + 4--1-D-Ribitylamino-5-aminouracil in the cytosol. 6,7-Dimethyl-8-(1-D-ribityl)lumazine:6,7-dimethyl-8-(1-D-ribityl) (EC 2.5.1.9), no gene assigned.
- ATP + Riboflavin -> ADP + FMN in the cytosol. ATP:riboflavin 5'-phosphotransferase (EC 2.7.1.26), no gene assigned.
- AMP + FMN -> H2O + FAD in the cytosol. FAD nucleotidohydrolase (EC 3.6.1.9, 3.6.1.18), no gene assigned.
- ATP + FMN -> PPi + FAD in the cytosol. ATP:FMN adenylyltransferase (EC 2.7.7.2), no gene assigned.
- H2O + FMN -> Phosphate + H+ + Riboflavin in the cytosol. Riboflavin-5-phosphate phosphohydrolase (acid optimum) (EC 3.1.3.2), no gene assigned.
- D-Ribulose5-phosphate -> Formate + H+ + 3-4-dihydroxy-2-butanone4-phosphate in the cytosol. 3,4-Dihydroxy-2-butanone 4-phosphate synthase (EC 4.1.99.12), no gene assigned.